5-phospho-alpha-D-ribose 1-diphosphate biosynthesis in Parerythrobacter jejuensis

Class: Metabolic intermediate biosynthesis. Proteins placed by automatic annotation (unreviewed entries).

Sub-pathway: 5-phospho-alpha-D-ribose 1-diphosphate from D-ribose 5-phosphate (route I)
Step 1 of 1: ribose-phosphate diphosphokinase (EC 2.7.6.1). Genes: prs (GRI94_03050, A0A845AMY8)
  D-ribose 5-phosphate + ATP = 5-phospho-alpha-D-ribose 1-diphosphate + AMP + H(+) [RHEA:15609]
